# Terpenoid backbone biosynthesis - Amycolatopsis nalaikhensis
KEGG pathway anw00900
Organism: Amycolatopsis nalaikhensis (Prokaryotes > Bacteria > Actinomycetota > Amycolatopsis)
Genes are placed on KEGG's reference pathway by orthology. The organism may not use every step.
Only part of this genome's gene assignments is listed here.
Class: Metabolism > Metabolism of terpenoids and polyketides

Terpenoids, also known as isoprenoids, are a large class of natural products consisting of isoprene (C5) units. There are two biosynthetic pathways, the mevalonate pathway and the non-mevalonate pathway or the MEP/DOXP pathway, for the terpenoid building blocks: isopentenyl diphosphate (IPP) and dimethylallyl diphosphate (DMAPP). The action of prenyltransferases then generates higher-order building blocks: geranyl diphosphate (GPP), farsenyl diphosphate (FPP), and geranylgeranyl diphosphate (GGPP), which are the precursors of monoterpenoids (C10), sesquiterpenoids (C15), and diterpenoids (C20), respectively. Condensation of these building blocks gives rise to the precursors of sterols (C30) and carotenoids (C40). The MEP/DOXP pathway is absent in higher animals and fungi, but in green plants the MEP/DOXP and mevalonate pathways co-exist in separate cellular compartments. The MEP/DOXP pathway, operating in the plastids, is responsible for the formation of essential oil monoterpenes and linalyl acetate, some sesquiterpenes, diterpenes, and carotenoids and phytol. The mevalonate pathway, operating in the cytosol, gives rise to triterpenes, sterols, and most sesquiterpenes.

C5 isoprenoid biosynthesis, non-mevalonate pathway (module M00096, complete in this genome):
1) D-Glyceraldehyde 3-phosphate + Pyruvate <=> 1-Deoxy-D-xylulose 5-phosphate. Pyruvate + D-Glyceraldehyde 3-phosphate <=> 1-Deoxy-D-xylulose 5-phosphate + CO2 (R05636, EC 2.2.1.7). Catalysed by 1-deoxy-D-xylulose-5-phosphate synthase: dxs (QP939_49260).
2) 1-Deoxy-D-xylulose 5-phosphate => 2-C-Methyl-D-erythritol 4-phosphate. 2-C-Methyl-D-erythritol 4-phosphate + NADP+ <=> 1-Deoxy-D-xylulose 5-phosphate + NADPH + H+ (R05688, EC 1.1.1.267). Catalysed by 1-deoxy-D-xylulose-5-phosphate reductoisomerase: dxr (QP939_00525).
3) 2-C-Methyl-D-erythritol 4-phosphate => 4-(Cytidine 5'-diphospho)-2-C-methyl-D-erythritol. Reaction R05633.
4) 4-(Cytidine 5'-diphospho)-2-C-methyl-D-erythritol => 2-Phospho-4-(cytidine 5'-diphospho)-2-C-methyl-D-erythritol. Reaction R05634.
5) 2-Phospho-4-(cytidine 5'-diphospho)-2-C-methyl-D-erythritol => 2-C-Methyl-D-erythritol 2,4-cyclodiphosphate. 2-Phospho-4-(cytidine 5'-diphospho)-2-C-methyl-D-erythritol <=> 2-C-Methyl-D-erythritol 2,4-cyclodiphosphate + CMP (R05637, EC 4.6.1.12). Catalysed by 2-C-methyl-D-erythritol 2,4-cyclodiphosphate synthase: ispF (QP939_17365).
6) 2-C-Methyl-D-erythritol 2,4-cyclodiphosphate => 1-Hydroxy-2-methyl-2-butenyl 4-diphosphate. 2-C-Methyl-D-erythritol 2,4-cyclodiphosphate + 2 Reduced ferredoxin <=> 1-Hydroxy-2-methyl-2-butenyl 4-diphosphate + H2O + 2 Oxidized ferredoxin (R08689, EC 1.17.7.1). Catalysed by (E)-4-hydroxy-3-methylbut-2-enyl-diphosphate synthase: ispG (QP939_00515). Alternatively: 1-Hydroxy-2-methyl-2-butenyl 4-diphosphate + H2O + Oxidized flavodoxin <=> 2-C-Methyl-D-erythritol 2,4-cyclodiphosphate + Reduced flavodoxin (R10859, EC 1.17.7.3). Catalysed by (E)-4-hydroxy-3-methylbut-2-enyl-diphosphate synthase: ispG.
7) 1-Hydroxy-2-methyl-2-butenyl 4-diphosphate => Isopentenyl diphosphate. Reaction R05884.
8) Isopentenyl diphosphate <=> Dimethylallyl diphosphate (R01123, EC 5.3.3.2). Catalysed by isopentenyl-diphosphate Delta-isomerase: idi (QP939_15705).

C10-C20 isoprenoid biosynthesis, bacteria (module M00364, complete in this genome):
1) Dimethylallyl diphosphate + Isopentenyl diphosphate => Geranyl diphosphate. Dimethylallyl diphosphate + Isopentenyl diphosphate <=> Diphosphate + Geranyl diphosphate (R01658, EC 2.5.1.1). Catalysed by geranylgeranyl diphosphate synthase, type I: QP939_37030.
2) Geranyl diphosphate + Isopentenyl diphosphate => trans,trans-Farnesyl diphosphate. Geranyl diphosphate + Isopentenyl diphosphate <=> Diphosphate + trans,trans-Farnesyl diphosphate (R02003, EC 2.5.1.10). Catalysed by geranylgeranyl diphosphate synthase, type I: QP939_37030.
3) trans,trans-Farnesyl diphosphate + Isopentenyl diphosphate => Geranylgeranyl diphosphate. trans,trans-Farnesyl diphosphate + Isopentenyl diphosphate <=> Diphosphate + Geranylgeranyl diphosphate (R02061, EC 2.5.1.29). Catalysed by geranylgeranyl diphosphate synthase, type I: QP939_37030.

Modules complete in this genome:
C10-C20 isoprenoid biosynthesis, bacteria (M00364)
C10-C20 isoprenoid biosynthesis, archaea (M00365)
C5 isoprenoid biosynthesis, non-mevalonate pathway (M00096)
